Riboflavin biosynthesis in Xenorhabdus miraniensis

Class: Cofactor biosynthesis. Proteins placed by automatic annotation (unreviewed entries).

Sub-pathway: 2-hydroxy-3-oxobutyl phosphate from D-ribulose 5-phosphate
Step 1 of 1: 3,4-dihydroxy-2-butanone-4-phosphate synthase (EC 4.1.99.12). Genes: ribB (Xmir_01707, A0A2D0JRD4)
  D-ribulose 5-phosphate = (2S)-2-hydroxy-3-oxobutyl phosphate + formate + H(+) [RHEA:18457]

Sub-pathway: 5-amino-6-(D-ribitylamino)uracil from GTP
Step 1 of 4: GTP cyclohydrolase II (EC 3.5.4.25). Genes: ribA (Xmir_02944, A0A2D0JNL8), ribA (Xmir_02750, A0A2D0JNR6)
  GTP + 4 H2O = 2,5-diamino-6-hydroxy-4-(5-phosphoribosylamino)-pyrimidine + formate + 2 phosphate + 3 H(+) [RHEA:23704]
Step 2 of 4: diaminohydroxyphosphoribosylaminopyrimidine deaminase (EC 3.5.4.26); 5-amino-6-(5-phosphoribosylamino)uracil reductase (EC 1.1.1.193). Genes: ribD (Xmir_02921, A0A2D0JNE5)
  2,5-diamino-6-hydroxy-4-(5-phosphoribosylamino)-pyrimidine + H2O + H(+) = 5-amino-6-(5-phospho-D-ribosylamino)uracil + NH4(+) [RHEA:21868]
  5-amino-6-(5-phospho-D-ribitylamino)uracil + NADP(+) = 5-amino-6-(5-phospho-D-ribosylamino)uracil + NADPH + H(+) [RHEA:17845]

Sub-pathway: riboflavin from 2-hydroxy-3-oxobutyl phosphate and 5-amino-6-(D-ribitylamino)uracil
Step 1 of 2: 6,7-dimethyl-8-ribityllumazine synthase (EC 2.5.1.78). Genes: ribH (Xmir_02920, A0A2D0JNG6)
  (2S)-2-hydroxy-3-oxobutyl phosphate + 5-amino-6-(D-ribitylamino)uracil = 6,7-dimethyl-8-(1-D-ribityl)lumazine + phosphate + 2 H2O + H(+) [RHEA:26152]
Step 2 of 2: riboflavin synthase (EC 2.5.1.9). Genes: Xmir_03305 (A0A2D0JM60), Xmir_02831 (A0A2D0JNB0)
  2 6,7-dimethyl-8-(1-D-ribityl)lumazine + H(+) = 5-amino-6-(D-ribitylamino)uracil + riboflavin [RHEA:20772]
